fatty acid elongation -- saturated

Organism: Helianthus annuus
Source: SunflowerCyc enzyme list, placed on PMN pathways by enzyme name (computationally predicted pathway/genome database)

Steps:
1. a 2,3,4-saturated fatty acyl-[acp] + a malonyl-[acp] + H+ => a 3-oxoacyl-[acyl-carrier protein] + CO2 + a soluble [acyl-carrier protein] (EC 2.3.1.179, 2.3.1.41; 3-OXOACYL-ACP-SYNTH-RXN)
   no enzyme is linked to this step in the database
2. a 3-oxoacyl-[acyl-carrier protein] + NADPH + H+ => a (3R)-3-hydroxyacyl-[acyl-carrier protein] + NADP+ (EC 1.1.1.100; 3-OXOACYL-ACP-REDUCT-RXN)
   enzyme: 3-oxoacyl-[ACP] reductase, encoded by HanXRQChr10g0292401, HanXRQChr05g0132051, HanXRQChr05g0132071, HanXRQChr05g0132061, HanXRQChr13g0387781, HanXRQChr12g0381691, HanXRQChr01g0008551, HanXRQChr01g0008601, HanXRQChr01g0008591, HanXRQChr01g0007591, HanXRQChr17g0536131, HanXRQChr02g0048931, HanXRQChr10g0318431, HanXRQChr10g0317151
3. a (3R)-3-hydroxyacyl-[acyl-carrier protein] => a trans-2-enoyl-[acyl-carrier protein] + H2O (EC 4.2.1.59; 3-HYDROXYDECANOYL-ACP-DEHYDR-RXN)
   enzyme: 3-hydroxyacyl-[acp] dehydratase, encoded by HanXRQChr03g0066951, HanXRQChr11g0337011, HanXRQChr10g0295971
4. a trans-2-enoyl-[acyl-carrier protein] + NADH + H+ => a 2,3,4-saturated fatty acyl-[acp] + NAD+ (EC 1.3.1.9; ENOYL-ACP-REDUCT-NADH-RXN)
   enzyme: 2,3,4-saturated fatty acyl-[acp]:NAD+ oxidoreductase, encoded by HanXRQChr16g0525281, HanXRQChr12g0359581, HanXRQChr17g0564011, HanXRQChr02g0056711, HanXRQChr10g0291731
5. NADPH + a trans-2-enoyl-[acyl-carrier protein] + H+ => a 2,3,4-saturated fatty acyl-[acp] + NADP+ (EC 1.3.1.10, 1.3.1.104, 1.3.1.39; ENOYL-ACP-REDUCT-NADPH-RXN)
   enzyme: 2,3,4-saturated fatty acyl-[acp] dehydrogenase, encoded by HanXRQChr05g0133971, HanXRQChr05g0133981, HanXRQChr06g0175491
   follows step 3

Genes (25): HanXRQChr10g0292401, HanXRQChr05g0132051, HanXRQChr05g0132071, HanXRQChr05g0132061, HanXRQChr13g0387781, HanXRQChr12g0381691, HanXRQChr01g0008551, HanXRQChr01g0008601, HanXRQChr01g0008591, HanXRQChr01g0007591, HanXRQChr17g0536131, HanXRQChr02g0048931, HanXRQChr10g0318431, HanXRQChr10g0317151, HanXRQChr03g0066951, HanXRQChr11g0337011, HanXRQChr10g0295971, HanXRQChr16g0525281, HanXRQChr12g0359581, HanXRQChr17g0564011, HanXRQChr02g0056711, HanXRQChr10g0291731, HanXRQChr05g0133971, HanXRQChr05g0133981, HanXRQChr06g0175491

Identifier: FASYN-ELONG-PWY
Pathway class: Fatty Acid Biosynthesis
Linked pathways: an acetoacetyl-[acp] -> fatty acid biosynthesis initiation I
Evidence in the reference record: experimental

Summary (from the reference record of this pathway):
The existence of this pathway in Arabidopsis is supported by literature evidence. The computational assignments of enzymes and genes to the pathway remain to be validated. Condensing enzymes, KAS I and KAS II are responsible for the elongation steps from C4 to C16, and from C16 to C18, respectively.
